One subsystem of AGORA2 Allobaculum stercoricanis DSM 13633, a genome-scale metabolic model of Allobaculum stercoricanis DSM 13633, version 2.01: 10 reactions and 11 genes.

1. 3-deoxy-D-arabino-heptulosonate 7-phosphate synthetase, EC 4.1.2.15
   D-Erythrose 4-phosphate + H2O + Phosphoenolpyruvate → 2-Dehydro-3-deoxy-D-arabino-heptonate 7-phosphate + phosphate  (cytosol)
   Genes: unknown gene and aroF and ALLST_RS0103010

2. 3-dehydroquinate synthase, EC 4.2.3.4
   2-Dehydro-3-deoxy-D-arabino-heptonate 7-phosphate → 3-Dehydroquinate + phosphate  (cytosol)
   Genes: ALLST_RS0100025

3. 3-dehydroquinate dehydratase, irreversible, EC 4.2.1.10
   3-Dehydroquinate → 3-Dehydroshikimate + H2O  (cytosol)
   Genes: aroD

4. shikimate dehydrogenase, EC 1.1.1.25
   3-Dehydroshikimate + H+ + NADPH ⇌ NADP+ + Shikimate  (cytosol)
   Genes: aroE

5. shikimate kinase, EC 2.7.1.71
   ATP + Shikimate → ADP + H+ + Shikimate 5-phosphate  (cytosol)
   Genes: ALLST_RS0104850

6. 3-phosphoshikimate 1-carboxyvinyltransferase, EC 2.5.1.19
   Phosphoenolpyruvate + Shikimate 5-phosphate ⇌ 5-O-(1-Carboxyvinyl)-3-phosphoshikimate + phosphate  (cytosol)
   Genes: aroA

7. chorismate synthase, EC 4.2.3.5
   5-O-(1-Carboxyvinyl)-3-phosphoshikimate → chorismate + phosphate  (cytosol)
   Genes: aroC

8. L-arogenate:2-oxoglutarate aminotransferase, EC 2.6.1.57
   L-Arogenate + Oxaloacetate ⇌ L-aspartate + Prephenate  (cytosol)
   Genes: ALLST_RS0100035

9. prephenate dehydratase, EC 4.2.1.51
   H+ + Prephenate → CO2 + H2O + keto-phenylpyruvate  (cytosol)
   Genes: ALLST_RS0100030

10. Phenylalanine Transaminase, EC 2.6.1.1, 2.6.1.42, 2.6.1.5, 2.6.1.57, 2.6.1.58, 2.6.1.9
   2-Oxoglutarate + L-phenylalanine ⇌ L-glutamate + keto-phenylpyruvate  (cytosol)
   Genes: ALLST_RS0100035 or (ALLST_RS0102670 and unknown gene)

Subsystem: Phenylalanine metabolism